Purine metabolism - Pandoraea pulmonicola
KEGG pathway ppul00230
Organism: Pandoraea pulmonicola (Prokaryotes > Bacteria > Betaproteobacteria > Pandoraea)
The steps and any description are KEGG's general ones. This genome's genes are matched to them by orthology.
Class: Metabolism > Nucleotide metabolism

## De novo purine biosynthesis, PRPP + glutamine => IMP (module M00048, complete in this genome)
Step 1: 5-Phospho-alpha-D-ribose 1-diphosphate + L-Glutamine => 5-Phosphoribosylamine. 5-Phosphoribosylamine + Diphosphate + L-Glutamate <=> L-Glutamine + 5-Phospho-alpha-D-ribose 1-diphosphate + H2O (R01072, EC 2.4.2.14). Catalysed by amidophosphoribosyltransferase: RO07_18290.
Step 2: 5-Phosphoribosylamine => 5'-Phosphoribosylglycinamide. ATP + 5-Phosphoribosylamine + Glycine <=> ADP + Orthophosphate + 5'-Phosphoribosylglycinamide (R04144, EC 6.3.4.13). Catalysed by phosphoribosylamine---glycine ligase: RO07_02625.
Step 3: 5'-Phosphoribosylglycinamide => 5'-Phosphoribosyl-N-formylglycinamide. 10-Formyltetrahydrofolate + 5'-Phosphoribosylglycinamide <=> Tetrahydrofolate + 5'-Phosphoribosyl-N-formylglycinamide (R04325, EC 2.1.2.2). Catalysed by phosphoribosylglycinamide formyltransferase 1: RO07_03115. Alternatively: Formate + ATP + 5'-Phosphoribosylglycinamide <=> ADP + Orthophosphate + 5'-Phosphoribosyl-N-formylglycinamide (R06974, EC 6.3.1.21). Catalysed by phosphoribosylglycinamide formyltransferase 2: RO07_18955.
Step 4: 5'-Phosphoribosyl-N-formylglycinamide => 2-(Formamido)-N1-(5'-phosphoribosyl)acetamidine. ATP + 5'-Phosphoribosyl-N-formylglycinamide + L-Glutamine + H2O <=> ADP + Orthophosphate + 2-(Formamido)-N1-(5'-phosphoribosyl)acetamidine + L-Glutamate (R04463, EC 6.3.5.3). Catalysed by phosphoribosylformylglycinamidine synthase: RO07_22335.
Step 5: 2-(Formamido)-N1-(5'-phosphoribosyl)acetamidine => Aminoimidazole ribotide. ATP + 2-(Formamido)-N1-(5'-phosphoribosyl)acetamidine <=> ADP + Orthophosphate + Aminoimidazole ribotide (R04208, EC 6.3.3.1). Catalysed by phosphoribosylformylglycinamidine cyclo-ligase: RO07_03435.
Step 6: Aminoimidazole ribotide => 5-Carboxyamino-1-(5-phospho-D-ribosyl)imidazole. ATP + Aminoimidazole ribotide + HCO3- <=> ADP + Orthophosphate + 5-Carboxyamino-1-(5-phospho-D-ribosyl)imidazole (R07404, EC 6.3.4.18). Catalysed by 5-(carboxyamino)imidazole ribonucleotide synthase: RO07_01805.
Step 7: 5-Carboxyamino-1-(5-phospho-D-ribosyl)imidazole <=> 1-(5-Phospho-D-ribosyl)-5-amino-4-imidazolecarboxylate (R07405, EC 5.4.99.18). Catalysed by 5-(carboxyamino)imidazole ribonucleotide mutase: RO07_01810.
Step 8: 1-(5-Phospho-D-ribosyl)-5-amino-4-imidazolecarboxylate <=> 1-(5'-Phosphoribosyl)-5-amino-4-(N-succinocarboxamide)-imidazole. ATP + 1-(5-Phospho-D-ribosyl)-5-amino-4-imidazolecarboxylate + L-Aspartate <=> ADP + Orthophosphate + 1-(5'-Phosphoribosyl)-5-amino-4-(N-succinocarboxamide)-imidazole (R04591, EC 6.3.2.6). Catalysed by phosphoribosylaminoimidazole-succinocarboxamide synthase: RO07_01815.
Step 9: 1-(5'-Phosphoribosyl)-5-amino-4-(N-succinocarboxamide)-imidazole <=> 1-(5'-Phosphoribosyl)-5-amino-4-imidazolecarboxamide. 1-(5'-Phosphoribosyl)-5-amino-4-(N-succinocarboxamide)-imidazole <=> Fumarate + 1-(5'-Phosphoribosyl)-5-amino-4-imidazolecarboxamide (R04559, EC 4.3.2.2). Catalysed by adenylosuccinate lyase: RO07_13005.
Step 10: 1-(5'-Phosphoribosyl)-5-amino-4-imidazolecarboxamide => 1-(5'-Phosphoribosyl)-5-formamido-4-imidazolecarboxamide. 10-Formyltetrahydrofolate + 1-(5'-Phosphoribosyl)-5-amino-4-imidazolecarboxamide <=> Tetrahydrofolate + 1-(5'-Phosphoribosyl)-5-formamido-4-imidazolecarboxamide (R04560, EC 2.1.2.3). Catalysed by phosphoribosylaminoimidazolecarboxamide formyltransferase / IMP cyclohydrolase: RO07_05200.
Step 11: 1-(5'-Phosphoribosyl)-5-formamido-4-imidazolecarboxamide <=> IMP. IMP + H2O <=> 1-(5'-Phosphoribosyl)-5-formamido-4-imidazolecarboxamide (R01127, EC 3.5.4.10). Catalysed by phosphoribosylaminoimidazolecarboxamide formyltransferase / IMP cyclohydrolase: RO07_05200.

## Purine degradation, xanthine => urea (module M00546, complete in this genome)
Step 1: Xanthine => Urate. Xanthine + NAD+ + H2O <=> Urate + NADH + H+ (R02103, EC 1.17.1.4). Catalysed by xanthine dehydrogenase small subunit: RO07_00560; xanthine dehydrogenase large subunit: RO07_00565.
Step 2: Urate => 5-Hydroxyisourate. Urate + NADH + H+ + Oxygen <=> 5-Hydroxyisourate + NAD+ + H2O (R09514, EC 1.14.13.113). Catalysed by FAD-dependent urate hydroxylase: RO07_02085.
Step 3: 5-Hydroxyisourate => 5-Hydroxy-2-oxo-4-ureido-2,5-dihydro-1H-imidazole-5-carboxylate. 5-Hydroxyisourate + H2O <=> 5-Hydroxy-2-oxo-4-ureido-2,5-dihydro-1H-imidazole-5-carboxylate (R06601, EC 3.5.2.17). Catalysed by 5-hydroxyisourate hydrolase: RO07_20125.
Step 4: 5-Hydroxy-2-oxo-4-ureido-2,5-dihydro-1H-imidazole-5-carboxylate => (S)-Allantoin. 5-Hydroxy-2-oxo-4-ureido-2,5-dihydro-1H-imidazole-5-carboxylate <=> (S)-Allantoin + CO2 (R06604, EC 4.1.1.97). Catalysed by 2-oxo-4-hydroxy-4-carboxy-5-ureidoimidazoline decarboxylase: RO07_20075.
Step 5: (S)-Allantoin <=> Allantoate. (S)-Allantoin + H2O <=> Allantoate (R02425, EC 3.5.2.5). Catalysed by allantoinase: RO07_20070.
Step 6: Allantoate <=> Urea. Allantoate + H2O <=> (S)-Ureidoglycolate + Urea (R02422, EC 3.5.3.4). Catalysed by allantoicase: RO07_20080, RO07_00175.

## Adenine ribonucleotide degradation, AMP => Urate (module M00958, complete in this genome)
Step 1: AMP => IMP. Reaction R00181. No gene is listed for this step.
Step 2: IMP => Inosine. IMP + H2O <=> Inosine + Orthophosphate (R01126, EC 3.1.3.5). Catalysed by 5'-nucleotidase: RO07_12525; 5'/3'-nucleotidase: RO07_18605.
Step 3: From the substrate of step 1: AMP => Adenosine. AMP + H2O <=> Adenosine + Orthophosphate (R00183, EC 3.1.3.5). Catalysed by 5'-nucleotidase: RO07_12525; 5'/3'-nucleotidase: RO07_18605.
Step 4: Adenosine => Inosine. Adenosine + H2O <=> Inosine + Ammonia (R01560, EC 3.5.4.4). Catalysed by purine-nucleoside/S-methyl-5'-thioadenosine phosphorylase / adenosine deaminase: RO07_22945.
Step 5: Inosine <=> Hypoxanthine. Inosine + Orthophosphate <=> Hypoxanthine + alpha-D-Ribose 1-phosphate (R01863, EC 2.4.2.1). Catalysed by purine-nucleoside/S-methyl-5'-thioadenosine phosphorylase / adenosine deaminase: RO07_22945; purine/pyrimidine-nucleoside phosphorylase: RO07_03325.
Step 6: Hypoxanthine => Xanthine. Hypoxanthine + NAD+ + H2O <=> Xanthine + NADH + H+ (R01768, EC 1.17.1.4). Catalysed by xanthine dehydrogenase small subunit: RO07_00560; xanthine dehydrogenase large subunit: RO07_00565.
Step 7: Xanthine => Urate. Reaction R02103 (RO07_00560, RO07_00565), as in step 1 of module M00546.

## Guanine ribonucleotide biosynthesis, IMP => GDP,GTP (module M00050, complete in this genome)
Step 1: IMP => Xanthosine 5'-phosphate. IMP + NAD+ + H2O <=> Xanthosine 5'-phosphate + NADH + H+ (R01130, EC 1.1.1.205). Catalysed by IMP dehydrogenase: RO07_19930.
Step 2: Xanthosine 5'-phosphate => GMP. ATP + Xanthosine 5'-phosphate + Ammonia <=> AMP + Diphosphate + GMP (R01230, EC 6.3.5.2). Catalysed by GMP synthase (glutamine-hydrolysing): RO07_19940. Alternatively: ATP + Xanthosine 5'-phosphate + L-Glutamine + H2O <=> AMP + Diphosphate + GMP + L-Glutamate (R01231, EC 6.3.5.2). Catalysed by GMP synthase (glutamine-hydrolysing): RO07_19940.
Step 3: GMP <=> GDP. ATP + GMP <=> ADP + GDP (R00332, EC 2.7.4.8). Catalysed by guanylate kinase: RO07_23840.
Step 4: GDP <=> GTP. ATP + GDP <=> ADP + GTP (R00330, EC 2.7.4.6). Catalysed by nucleoside-diphosphate kinase: RO07_18640.

## Adenine ribonucleotide biosynthesis, IMP => ADP,ATP (module M00049, complete in this genome)
Step 1: IMP => N6-(1,2-Dicarboxyethyl)-AMP. GTP + IMP + L-Aspartate <=> GDP + Orthophosphate + N6-(1,2-Dicarboxyethyl)-AMP (R01135, EC 6.3.4.4). Catalysed by adenylosuccinate synthase: RO07_10970, RO07_18710.
Step 2: N6-(1,2-Dicarboxyethyl)-AMP => AMP. N6-(1,2-Dicarboxyethyl)-AMP <=> Fumarate + AMP (R01083, EC 4.3.2.2). Catalysed by adenylosuccinate lyase: RO07_13005.
Step 3: AMP <=> ADP. ATP + AMP <=> 2 ADP (R00127, EC 2.7.4.3). Catalysed by adenylate kinase: RO07_03285.
Step 4: ADP <=> ATP. ATP + NDP <=> ADP + Nucleoside triphosphate (R00331, EC 2.7.4.6). Catalysed by nucleoside-diphosphate kinase: RO07_18640.

## Deoxyribonucleotide biosynthesis, ADP/GDP/CDP/UDP => dATP/dGTP/dCTP/dUTP (module M00053, complete in this genome)
Step 1: ADP => dADP. dADP + Thioredoxin disulfide + H2O <=> Thioredoxin + ADP (R02017, EC 1.17.4.1). Catalysed by ribonucleoside-diphosphate reductase alpha chain: RO07_05430; ribonucleoside-diphosphate reductase beta chain: RO07_05420.
Step 2: dADP <=> dATP. ATP + dADP <=> ADP + dATP (R01137, EC 2.7.4.6). Catalysed by nucleoside-diphosphate kinase: RO07_18640.
Step 3: New starting compound: GDP => dGDP. dGDP + Thioredoxin disulfide + H2O <=> GDP + Thioredoxin (R02019, EC 1.17.4.1). Catalysed by ribonucleoside-diphosphate reductase alpha chain: RO07_05430; ribonucleoside-diphosphate reductase beta chain: RO07_05420.
Step 4: dGDP <=> dGTP. ATP + dGDP <=> ADP + dGTP (R01857, EC 2.7.4.6). Catalysed by nucleoside-diphosphate kinase: RO07_18640.
Step 5: New starting compound: CDP => dCDP. dCDP + Thioredoxin disulfide + H2O <=> Thioredoxin + CDP (R02024, EC 1.17.4.1). Catalysed by ribonucleoside-diphosphate reductase alpha chain: RO07_05430; ribonucleoside-diphosphate reductase beta chain: RO07_05420.
Step 6: dCDP => dCTP. ATP + dCDP <=> ADP + dCTP (R02326, EC 2.7.4.6). Catalysed by nucleoside-diphosphate kinase: RO07_18640.
Step 7: New starting compound: UDP => dUDP. dUDP + Thioredoxin disulfide + H2O <=> Thioredoxin + UDP (R02018, EC 1.17.4.1). Catalysed by ribonucleoside-diphosphate reductase alpha chain: RO07_05430; ribonucleoside-diphosphate reductase beta chain: RO07_05420.
Step 8: dUDP => dUTP. ATP + dUDP <=> ADP + dUTP (R02331, EC 2.7.4.6). Catalysed by nucleoside-diphosphate kinase: RO07_18640.

## Guanine ribonucleotide degradation, GMP => Urate (module M00959, complete in this genome)
Step 1: GMP => Guanosine. GMP + H2O <=> Guanosine + Orthophosphate (R01227, EC 3.1.3.5). Catalysed by 5'-nucleotidase: RO07_12525; 5'/3'-nucleotidase: RO07_18605.
Step 2: Guanosine <=> Guanine. Guanosine + Orthophosphate <=> Guanine + alpha-D-Ribose 1-phosphate (R02147, EC 2.4.2.1). Catalysed by purine-nucleoside/S-methyl-5'-thioadenosine phosphorylase / adenosine deaminase: RO07_22945; purine/pyrimidine-nucleoside phosphorylase: RO07_03325.
Step 3: Guanine => Xanthine. Guanine + H2O <=> Xanthine + Ammonia (R01676, EC 3.5.4.3). Catalysed by guanine deaminase: RO07_00585, RO07_02560.
Step 4: Xanthine => Urate. Reaction R02103 (RO07_00560, RO07_00565), as in step 1 of module M00546.

## Further reactions
  D-Ribose 5-phosphate => 5-Phospho-alpha-D-ribose 1-diphosphate. ATP + D-Ribose 5-phosphate <=> AMP + 5-Phospho-alpha-D-ribose 1-diphosphate (R01049, EC 2.7.6.1). Catalysed by ribose-phosphate pyrophosphokinase: RO07_11160.
  1-(5'-Phosphoribosyl)-5-amino-4-imidazolecarboxamide <=> 5-Amino-4-imidazolecarboxyamide. 1-(5'-Phosphoribosyl)-5-amino-4-imidazolecarboxamide + Diphosphate <=> 5-Amino-4-imidazolecarboxyamide + 5-Phospho-alpha-D-ribose 1-diphosphate (R04378, EC 2.4.2.7). Catalysed by adenine phosphoribosyltransferase: RO07_11255.
  AMP => Adenine. AMP + H2O <=> Adenine + D-Ribose 5-phosphate (R00182, EC 3.2.2.4). Catalysed by AMP nucleosidase: RO07_14765.
  Adenine => Hypoxanthine. Adenine + H2O <=> Hypoxanthine + Ammonia (R01244, EC 3.5.4.2). Catalysed by adenine deaminase: RO07_00575.
  Hypoxanthine => IMP. IMP + Diphosphate <=> Hypoxanthine + 5-Phospho-alpha-D-ribose 1-diphosphate (R01132, EC 2.4.2.8). Catalysed by hypoxanthine phosphoribosyltransferase: RO07_05460.
  dAMP <=> dADP. ATP + dAMP <=> ADP + dADP (R01547, EC 2.7.4.3). Catalysed by adenylate kinase: RO07_03285.
  dAMP <=> Deoxyadenosine. dAMP + H2O <=> Deoxyadenosine + Orthophosphate (R02088, EC 3.1.3.5). Catalysed by 5'-nucleotidase: RO07_12525; 5'/3'-nucleotidase: RO07_18605.
  AMP <=> Adenine. AMP + Diphosphate <=> Adenine + 5-Phospho-alpha-D-ribose 1-diphosphate (R00190, EC 2.4.2.7). Catalysed by adenine phosphoribosyltransferase: RO07_11255.
  Adenosine <=> AMP. ATP + Adenosine <=> ADP + AMP (R00185, EC 2.7.1.20). Catalysed by adenosine kinase: RO07_05405.
  Adenosine <=> Adenine. Adenosine + Orthophosphate <=> Adenine + alpha-D-Ribose 1-phosphate (R01561, EC 2.4.2.1). Catalysed by purine-nucleoside/S-methyl-5'-thioadenosine phosphorylase / adenosine deaminase: RO07_22945; purine/pyrimidine-nucleoside phosphorylase: RO07_03325.
  Xanthine => Xanthosine 5'-phosphate. Xanthosine 5'-phosphate + Diphosphate <=> Xanthine + 5-Phospho-alpha-D-ribose 1-diphosphate (R02142, EC 2.4.2.8). Catalysed by hypoxanthine phosphoribosyltransferase: RO07_05460.
  Xanthosine 5'-phosphate => Xanthosine. Xanthosine 5'-phosphate + H2O <=> Xanthosine + Orthophosphate (R02719, EC 3.1.3.5). Catalysed by 5'-nucleotidase: RO07_12525; 5'/3'-nucleotidase: RO07_18605.
  Xanthosine <=> Xanthine. Xanthosine + Orthophosphate <=> Xanthine + alpha-D-Ribose 1-phosphate (R02297, EC 2.4.2.1). Catalysed by purine/pyrimidine-nucleoside phosphorylase: RO07_03325.
  (S)-Ureidoglycine => (S)-Ureidoglycolate. (S)-Ureidoglycine + H2O <=> (S)-Ureidoglycolate + Ammonia (R05554, EC 3.5.3.26). Catalysed by (S)-ureidoglycine aminohydrolase: RO07_21700.
  (S)-Ureidoglycolate <=> Urea + Glyoxylate. (S)-Ureidoglycolate <=> Glyoxylate + Urea (R00776, EC 4.3.2.3). Catalysed by ureidoglycolate lyase: RO07_20085, RO07_00180.
  Urea => HCO3- + Ammonia. Urea + 2 H2O <=> HCO3- + 2 Ammonia (R13420, EC 3.5.1.5). Catalysed by urease subunit alpha: RO07_09775; urease subunit beta: RO07_09780; urease subunit gamma: RO07_09790.
  P1,P4-Bis(5'-adenosyl)tetraphosphate => ADP. P1,P4-Bis(5'-adenosyl)tetraphosphate + H2O <=> 2 ADP (R00125, EC 3.6.1.41). Catalysed by bis(5'-nucleosyl)-tetraphosphatase (symmetrical): RO07_04820.
  3',5'-Cyclic AMP => AMP. 3',5'-Cyclic AMP + H2O <=> AMP (R00191, EC 3.1.4.53). Catalysed by 3',5'-cyclic-AMP phosphodiesterase: RO07_20225, RO07_00700.
  Guanine => GMP. GMP + Diphosphate <=> Guanine + 5-Phospho-alpha-D-ribose 1-diphosphate (R01229, EC 2.4.2.8). Catalysed by hypoxanthine phosphoribosyltransferase: RO07_05460.
  dGTP => dGMP. dGTP + H2O <=> dGMP + Diphosphate (R01855, EC 3.6.1.-). Catalysed by XTP/dITP diphosphohydrolase: RO07_23855.
  dGMP <=> Deoxyguanosine. dGMP + H2O <=> Deoxyguanosine + Orthophosphate (R01968, EC 3.1.3.5). Catalysed by 5'-nucleotidase: RO07_12525; 5'/3'-nucleotidase: RO07_18605.
  dGMP <=> dGDP. ATP + dGMP <=> ADP + dGDP (R02090, EC 2.7.4.8). Catalysed by guanylate kinase: RO07_23840.
  N6-Succino-2-amino-2'-deoxyadenylate => dZMP. N6-Succino-2-amino-2'-deoxyadenylate <=> dZMP + Fumarate (R12851, EC 4.3.2.2). Catalysed by adenylosuccinate lyase: RO07_13005.
  dZMP => dZDP. dZMP + ATP <=> dZDP + ADP (R12852, EC 2.7.4.8). Catalysed by guanylate kinase: RO07_23840.
  dZDP => dZTP. dZDP + ATP <=> dZTP + ADP (R12853, EC 2.7.4.6). Catalysed by nucleoside-diphosphate kinase: RO07_18640.
  dGTP => Deoxyguanosine. dGTP + H2O <=> Deoxyguanosine + Triphosphate (R01856, EC 3.1.5.1). Catalysed by dGTPase: RO07_06670.
  GTP => Guanosine 3'-diphosphate 5'-triphosphate. ATP + GTP <=> AMP + Guanosine 3'-diphosphate 5'-triphosphate (R00429, EC 2.7.6.5). Catalysed by GTP pyrophosphokinase: RO07_23455; GTP diphosphokinase / guanosine-3',5'-bis(diphosphate) 3'-diphosphatase: RO07_23830.
  Guanosine 3'-diphosphate 5'-triphosphate <=> Guanosine 3',5'-bis(diphosphate). Guanosine 3'-diphosphate 5'-triphosphate + H2O <=> Guanosine 3',5'-bis(diphosphate) + Orthophosphate (R03409, EC 3.6.1.11, 3.6.1.40). Catalysed by exopolyphosphatase / guanosine-5'-triphosphate,3'-diphosphate pyrophosphatase: RO07_00070.
  Guanosine 3',5'-bis(diphosphate) <=> GDP. Guanosine 3',5'-bis(diphosphate) + H2O <=> GDP + Diphosphate (R00336, EC 3.1.7.2). Catalysed by GTP diphosphokinase / guanosine-3',5'-bis(diphosphate) 3'-diphosphatase: RO07_23830.
  IDP <=> ITP. ATP + IDP <=> ADP + ITP (R00722, EC 2.7.4.6). Catalysed by nucleoside-diphosphate kinase: RO07_18640.
  ITP => IMP. ITP + H2O <=> IMP + Diphosphate (R00720, EC 3.6.1.66). Catalysed by XTP/dITP diphosphohydrolase: RO07_23855.
  ADP-ribose => D-Ribose 5-phosphate. ADP-ribose + H2O <=> AMP + D-Ribose 5-phosphate (R01054, EC 3.6.1.13, 3.6.1.-). Catalysed by ADP-ribose diphosphatase: RO07_18050.
  alpha-D-Ribose 1-phosphate <=> D-Ribose 5-phosphate (R01057, EC 5.4.2.2). Catalysed by phosphomannomutase / phosphoglucomutase: RO07_04785.
  XTP => Xanthosine 5'-phosphate. XTP + H2O <=> Xanthosine 5'-phosphate + Diphosphate (R02720, EC 3.6.1.66). Catalysed by XTP/dITP diphosphohydrolase: RO07_23855.
  dIDP <=> dITP. ATP + dIDP <=> ADP + dITP (R03530, EC 2.7.4.6). Catalysed by nucleoside-diphosphate kinase: RO07_18640.
  dITP => 2'-Deoxyinosine 5'-phosphate. dITP + H2O <=> 2'-Deoxyinosine 5'-phosphate + Diphosphate (R03531, EC 3.6.1.66). Catalysed by XTP/dITP diphosphohydrolase: RO07_23855.
  3'-AMP => Adenosine. 3'-AMP + H2O <=> Adenosine + Orthophosphate (R01562, EC 3.1.3.6). Catalysed by 5'/3'-nucleotidase: RO07_18605.
  Guanosine 3'-phosphate => Guanosine. Guanosine 3'-phosphate + H2O <=> Guanosine + Orthophosphate (R02148, EC 3.1.3.6). Catalysed by 5'/3'-nucleotidase: RO07_18605.
  Sulfate => Adenylyl sulfate. ATP + Sulfate <=> Diphosphate + Adenylyl sulfate (R00529, EC 2.7.7.4). Catalysed by sulfate adenylyltransferase subunit 1: RO07_14935; sulfate adenylyltransferase subunit 2: RO07_14930.

## Modules complete in this genome
  De novo purine biosynthesis, PRPP + glutamine => IMP (M00048)
  Adenine ribonucleotide biosynthesis, IMP => ADP,ATP (M00049)
  Guanine ribonucleotide biosynthesis, IMP => GDP,GTP (M00050)
  Deoxyribonucleotide biosynthesis, ADP/GDP/CDP/UDP => dATP/dGTP/dCTP/dUTP (M00053)
  PRPP biosynthesis, ribose-5P => PRPP (M00005)
  Purine degradation, xanthine => urea (M00546)
  Guanine ribonucleotide degradation, GMP => Urate (M00959)
  Adenine ribonucleotide degradation, AMP => Urate (M00958)
